# Migut.A00461 targets

Organism: Mimulus guttatus
Source: PlantRegMap
Method: promoter motif matches that lie in conserved elements or pass the FunTFBS conservation filter

Targets with a functional binding site (FunTFBS) (5):
Migut.D00912, Migut.E00712, Migut.H00045, Migut.H00046, Migut.N01002

Targets with a motif in a conserved element (34):
Migut.A00261, Migut.N01487, Migut.M01101, Migut.G00968, Migut.M00679, Migut.M00193, Migut.K01409, Migut.F02031, Migut.M00397, Migut.H01516, Migut.B00502, Migut.B01408, Migut.H01673, Migut.B01647, Migut.H00862, Migut.D01708, Migut.H02522, Migut.D01578, Migut.H00410, Migut.F01688, Migut.G00086, Migut.C00340, Migut.J01237, Migut.M01083, Migut.N01966,
Migut.N01290, Migut.B01039, Migut.N00832, Migut.I00903, Migut.B00172, Migut.J00880, Migut.N03281, Migut.M01443, Migut.G00123
